Mismatch repair - Janthinobacterium agaricidamnosum
KEGG pathway jag03430
Organism: Janthinobacterium agaricidamnosum (Prokaryotes > Bacteria > Betaproteobacteria > Janthinobacterium)
The steps and any description are KEGG's general ones. This genome's genes are matched to them by orthology.
Class: Genetic Information Processing > Replication and repair

DNA mismatch repair (MMR) is a highly conserved biological pathway that plays a key role in maintaining genomic stability. MMR corrects DNA mismatches generated during DNA replication, thereby preventing mutations from becoming permanent in dividing cells. MMR also suppresses homologous recombination and was recently shown to play a role in DNA damage signaling. Defects in MMR are associated with genome-wide instability, predisposition to certain types of cancer including HNPCC, resistance to certain chemotherapeutic agents, and abnormalities in meiosis and sterility in mammalian systems. The Escherichia coli MMR pathway has been extensively studied and is well characterized. In E. coli, the mismatch-activated MutS-MutL-ATP complex licenses MutH to incise the nearest unmethylated GATC sequence. UvrD and an exonuclease generate a gap. This gap is filled by pol III and DNA ligase. The GATC sites are then methylated by Dam. Several human MMR proteins have been identified based on their homology to E. coli MMR proteins. These include human homologs of MutS and MutL. Although E. coli MutS and MutL proteins are homodimers, human MutS and MutL homologs are heterodimers. The role of hemimethylated dGATC sites as a signal for strand discrimination is not conserved from E. coli to human. Human MMR is presumed to be nick-directed in vivo, and is thought to discriminate daughter and template strands using a strand-specific nick.

Genes
mutS (GJA_3686): DNA mismatch repair protein MutS [K03555]
mutL (GJA_830): DNA mismatch repair MutL family protein [K03572]
GJA_1594: uvrD/REP helicase family protein [K03657; EC 5.6.2.4]
GJA_4569: uvrD/REP helicase family protein [K03657; EC 5.6.2.4]
GJA_4219: exonuclease family protein [K01141; EC 3.1.11.1]
xseA (GJA_4034): exodeoxyribonuclease VII, large subunit [K03601; EC 3.1.11.6]
xseB (GJA_4557): exodeoxyribonuclease VII, small subunit [K03602; EC 3.1.11.6]
recJ (GJA_2181): single-stranded-DNA-specific exonuclease RecJ [K07462; EC 3.1.-.-]
ssb (GJA_133): single-strand binding family protein [K03111]
dnaE (GJA_949): DNA polymerase III subunit alpha [K02337; EC 2.7.7.7]
dnaN (GJA_221): DNA polymerase III, beta subunit [K02338; EC 2.7.7.7]
dnaX (GJA_3794): DNA polymerase III, subunits gamma and tau [K02343; EC 2.7.7.7]
holA (GJA_406): DNA polymerase III, delta subunit [K02340; EC 2.7.7.7]
holB (GJA_2443): DNA polymerase III, delta' subunit [K02341; EC 2.7.7.7]
dnaQ (GJA_2269): DNA polymerase III, epsilon subunit [K02342; EC 2.7.7.7]
GJA_2699: exonuclease, DNA polymerase III, epsilon subunit family domain protein [K02342; EC 2.7.7.7]
GJA_1096: DNA polymerase III chi subunit, HolC family protein [K02339; EC 2.7.7.7]
ligA (GJA_2813): DNA ligase, NAD-dependent [K01972; EC 6.5.1.2]
